L-valine biosynthesis in Companilactobacillus pabuli

Class: Amino-acid biosynthesis. Proteins placed by automatic annotation (unreviewed entries).

Sub-pathway: L-valine from pyruvate
Step 4 of 4: branched-chain-amino-acid transaminase (EC 2.6.1.42). Genes: G6534_01710 (A0A7L7KVU6)
  L-leucine + 2-oxoglutarate = 4-methyl-2-oxopentanoate + L-glutamate [RHEA:18321]
  L-valine + 2-oxoglutarate = 3-methyl-2-oxobutanoate + L-glutamate [RHEA:24813]
  L-isoleucine + 2-oxoglutarate = (S)-3-methyl-2-oxopentanoate + L-glutamate [RHEA:24801]
